Organism: Erythrobacter dokdonensis DSW-74. Proteins placed by automatic annotation (unreviewed entries).

Other members. Genes: acpP (I603_0081, A0A1A7BLB2)

Pathway: KDO(2)-lipid A biosynthesis (glycolipid biosynthesis) in Erythrobacter dokdonensis DSW-74.
